EMBL GEMs Spongiibacterium flavum DSM 22638: Valine, leucine and isoleucine degradation
Organism: Spongiibacterium flavum DSM 22638
5 reactions and 2 genes.
The model file names no subsystems; reactions are grouped by the subsystem or pathway that their identifiers have in BiGG, VMH, KEGG or MetaCyc, so a group may be only a fragment of its pathway.

reaction | equation | compartment | EC | gene rule | PMID
3-hydroxyacyl-CoA dehydratase (3-hydroxyisobutyryl-CoA) (mitochondria) | H2O + 2-Methylprop-2-enoyl-CoA -> (S)-3-Hydroxyisobutyryl-CoA | cytosol | 4.2.1.17 | - | -
2 Methylprop 2 enoyl CoA  2 Methylbut 2 enoyl CoA | H2O + Trans-2-Methylbut-2-enoyl-CoA <-> (S)-3-Hydroxy-2-methylbutyryl-CoA | cytosol | 4.2.1.17 | - | -
3 hydroxyacyl CoA dehydrogenase  2 Methylacetoacetyl CoA | Nicotinamide adenine dinucleotide + (S)-3-Hydroxy-2-methylbutyryl-CoA <-> H+ + Nicotinamide adenine dinucleotide - reduced + 2-Methyl-3-acetoacetyl-CoA | cytosol | 1.1.1.35 | WP_073176235.1 | -
2-Methylacetyl-CoA thiolase | Coenzyme A + 2-Methyl-3-acetoacetyl-CoA -> Acetyl-CoA + Propanoyl-CoA | cytosol | 2.3.1.9 | WP_073176234.1 | -
2-oxoisovalerate dehydrogenase (acylating; 3-methyl-2-oxopentanoate) | (S)-3-Methyl-2-oxopentanoate + Coenzyme A + Nicotinamide adenine dinucleotide -> CO2 + Nicotinamide adenine dinucleotide - reduced + 2-Methylbutanoyl-CoA | cytosol | 1.2.1.25 | - | -